A0A8I6AVF8
Organism: Rattus norvegicus (translated from human by orthology)
Identifier: A0A8I6AVF8

Regulation collected from pathway and interaction resources:
Pabir1 (P2R1A-PPP2R2A-interacting phosphatase regulator 1) inhibits A0A8I6AVF8 [HINT, SIGNOR; PMID 26496610, 28330616, 33961781, 38123684, 27588481]
Raf1 acts on A0A8I6AVF8 [HINT, PhosphoPoint; PMID 16041367, 37045861]
Ptpn1 (Tyrosine-protein phosphatase non-receptor type 1) activates A0A8I6AVF8 [SignaLink3; PMID 23590304]
Tgfb1 (Transforming growth factor beta-1 proprotein) activates A0A8I6AVF8 [SIGNOR, Wang; PMID 19114990]
Tgfbr1 activates A0A8I6AVF8 [Cui2007, HPRD, NetPath, PhosphoPoint, SPIKE, Wang; PMID 9774674]
Signalling regulators without a cited paper, each acts on A0A8I6AVF8: A6J4J4 [iPTMnet]
Signalling regulators without a cited paper, each activates A0A8I6AVF8: Egf, Egfr [Wang]
Foxp3 regulates transcription of A0A8I6AVF8 [HTRIdb; PMID 20554955]
Binding partners, no direction known: A0A8I6AVF8 [HINT, NetPath; PMID 18922469, 9774674]; Ndrg1 [HPRD, SPIKE; PMID 17220478, 17145710]; Ppp2r1a [HINT, HPRD, IntAct, SPIKE, Wang; PMID 12370081, 17245430, 17540176, 17632056, 18782753, 18922469, 19156129, 19915589, 20711181, 26496610, 28330616, 32950569, 33961781, 38123684]; Ppp2r1b [HINT, HPRD, IntAct; PMID 12370081, 1328247, 17540176, 26496610, 28330616]